Pathway: Viral life cycle - HIV-1 - Ralstonia pickettii DTP0602
KEGG pathway rpj03250
Organism: Ralstonia pickettii DTP0602 (Prokaryotes > Bacteria > Betaproteobacteria > Ralstonia)
Genes are placed on KEGG's reference pathway by orthology. The organism may not use every step.
Class: Genetic Information Processing > Information processing in viruses

## Genes
- N234_05750: peptidyl-prolyl cis-trans isomerase [K03767; EC 5.2.1.8]
